Transport, extracellular in Anaerostipes hadrus ERR1022422
Subsystem of AGORA2 Anaerostipes hadrus ERR1022422, a genome-scale metabolic model of Anaerostipes hadrus ERR1022422, version 2.01. It holds 111 reactions and 122 genes.

reaction | equation | compartment | EC | gene rule | PMID
ABUTt2r: Transport of 4-Aminobutyrate  via Proton Symport, Reversible | 4-Aminobutanoate [extracellular space] + H+ [extracellular space] <-> 4-Aminobutanoate [cytosol] + H+ [cytosol] | several | - | - | -
ACGApts: N-Acetyl-D-glucosamine transport via PEP:Pyr PTS | N-acetyl-D-glucosamine [extracellular space] + Phosphoenolpyruvate [cytosol] -> N-acetyl-D-glucosamine 6-phosphate(2-) [cytosol] + Pyruvate [cytosol] | several | 2.7.1.69 | ERR1022422.contigs.RAST.CDS.468 and ERR1022422.contigs.RAST.CDS.468 and ERR1022422.contigs.RAST.CDS.3443 and ERR1022422.contigs.RAST.CDS.113 | -
ACtr: acetate transporter | Acetate [extracellular space] <-> Acetate [cytosol] | several | - | - | -
ALAASPabc: L-alanyl-L-aspartate transport via ABC system | L-alanyl-L-aspartate [extracellular space] + ATP [cytosol] + H2O [cytosol] -> ADP [cytosol] + L-alanyl-L-aspartate [cytosol] + H+ [cytosol] + phosphate [cytosol] | several | - | ERR1022422.contigs.RAST.CDS.1866 or ERR1022422.contigs.RAST.CDS.2157 or ERR1022422.contigs.RAST.CDS.1919 | -
ALAGLNabc: L-alanyl-L-glutamine transport via ABC system | L-alanyl-L-glutamine [extracellular space] + ATP [cytosol] + H2O [cytosol] -> ADP [cytosol] + L-alanyl-L-glutamine [cytosol] + H+ [cytosol] + phosphate [cytosol] | several | - | ERR1022422.contigs.RAST.CDS.1866 or ERR1022422.contigs.RAST.CDS.2157 or ERR1022422.contigs.RAST.CDS.1919 | -
ALAGLUabc: L-alanyl-L-glutamate transport via ABC system | L-alanyl-L-glutamate [extracellular space] + ATP [cytosol] + H2O [cytosol] -> ADP [cytosol] + L-alanyl-L-glutamate [cytosol] + H+ [cytosol] + phosphate [cytosol] | several | - | ERR1022422.contigs.RAST.CDS.1866 or ERR1022422.contigs.RAST.CDS.2157 or ERR1022422.contigs.RAST.CDS.1919 | -
ALAGLYabc: L-alanylglycine transport via ABC system | L-alanylglycine [extracellular space] + ATP [cytosol] + H2O [cytosol] -> ADP [cytosol] + L-alanylglycine [cytosol] + H+ [cytosol] + phosphate [cytosol] | several | - | ERR1022422.contigs.RAST.CDS.2157 or ERR1022422.contigs.RAST.CDS.1866 or ERR1022422.contigs.RAST.CDS.1919 | -
ALAHISabc: L-alanyl-L-histidine transport via ABC system | L-alanyl-L-histidine [extracellular space] + ATP [cytosol] + H2O [cytosol] -> ADP [cytosol] + L-alanyl-L-histidine [cytosol] + H+ [cytosol] + phosphate [cytosol] | several | - | ERR1022422.contigs.RAST.CDS.1866 or ERR1022422.contigs.RAST.CDS.2157 or ERR1022422.contigs.RAST.CDS.1919 | -
ALALEUabc: L-alanyl-L-leucine transport via ABC system | L-alanyl-L-leucine [extracellular space] + ATP [cytosol] + H2O [cytosol] -> ADP [cytosol] + L-alanyl-L-leucine [cytosol] + H+ [cytosol] + phosphate [cytosol] | several | - | ERR1022422.contigs.RAST.CDS.1919 or ERR1022422.contigs.RAST.CDS.2157 or ERR1022422.contigs.RAST.CDS.1866 | -
ALATHRabc: L-alanyl-L-threonine transport via ABC system | L-alanyl-L-threonine [extracellular space] + ATP [cytosol] + H2O [cytosol] -> ADP [cytosol] + L-alanyl-L-threonine [cytosol] + H+ [cytosol] + phosphate [cytosol] | several | - | ERR1022422.contigs.RAST.CDS.2157 or ERR1022422.contigs.RAST.CDS.1866 or ERR1022422.contigs.RAST.CDS.1919 | -
ALAt2: L-alanine transport in via proton symport | L-alanine [extracellular space] + H+ [extracellular space] -> L-alanine [cytosol] + H+ [cytosol] | several | - | ERR1022422.contigs.RAST.CDS.2617 | -
ALAt4r: Alanine-Sodium symporter | L-alanine [extracellular space] + Sodium [extracellular space] <-> L-alanine [cytosol] + Sodium [cytosol] | several | - | ERR1022422.contigs.RAST.CDS.1218 | -
ARBTpts: arbutin transport via PEP:Pyr PTS | Arbutin [extracellular space] + Phosphoenolpyruvate [cytosol] -> Arbutin 6-phosphate [cytosol] + Pyruvate [cytosol] | several | - | (ERR1022422.contigs.RAST.CDS.469 or ERR1022422.contigs.RAST.CDS.3025 or ERR1022422.contigs.RAST.CDS.2081) and (ERR1022422.contigs.RAST.CDS.2081 or ERR1022422.contigs.RAST.CDS.469 or ERR1022422.contigs.RAST.CDS.3025) and (ERR1022422.contigs.RAST.CDS.3025 or ERR1022422.contigs.RAST.CDS.469 or ERR1022422.contigs.RAST.CDS.2081) and ERR1022422.contigs.RAST.CDS.3443 and ERR1022422.contigs.RAST.CDS.113 | -
ASO3t: arsenite transport via diffusion | arsenite [extracellular space] <-> arsenite [cytosol] | several | - | ERR1022422.contigs.RAST.CDS.2980 | -
ASO4t: Arsenate transport via permease | arsenate [extracellular space] <-> arsenate [cytosol] | several | - | ERR1022422.contigs.RAST.CDS.2980 | -
BHBtp: Transport of (R)-3-hydroxybutanoate [extraorganism-cytosol](passive) | (R)-3-hydroxybutyrate [extracellular space] <-> (R)-3-hydroxybutyrate [cytosol] | several | - | ERR1022422.contigs.RAST.CDS.2056 | -
BTNabc: Biotin transport via ABC system | ATP [cytosol] + Biotin [extracellular space] + H2O [cytosol] -> ADP [cytosol] + Biotin [cytosol] + H+ [cytosol] + phosphate [cytosol] | several | - | ERR1022422.contigs.RAST.CDS.1377 | -
BUTt2r: Butyrate Transport via Proton Symport, Reversible | Butyrate [extracellular space] + H+ [extracellular space] <-> Butyrate [cytosol] + H+ [cytosol] | several | - | - | -
CAt4i: Calcium transport via proton antiport, irreversible | calcium(2+) [extracellular space] + H+ [cytosol] -> calcium(2+) [cytosol] + H+ [extracellular space] | several | - | - | -
CD2abc1: cadmium transport out via ABC system | ATP [cytosol] + Cadmium [cytosol] + H2O [cytosol] -> ADP [cytosol] + Cadmium [extracellular space] + H+ [cytosol] + phosphate [cytosol] | several | 3.6.3.3, 3.6.3.46 | ERR1022422.contigs.RAST.CDS.7 or ERR1022422.contigs.RAST.CDS.852 or ERR1022422.contigs.RAST.CDS.2752 or ERR1022422.contigs.RAST.CDS.2388 or ERR1022422.contigs.RAST.CDS.844 or ERR1022422.contigs.RAST.CDS.1159 | -
CGLYabc: L-cysteinylglycine transport via ABC system | ATP [cytosol] + L-cysteinylglycine [extracellular space] + H2O [cytosol] -> ADP [cytosol] + L-cysteinylglycine [cytosol] + H+ [cytosol] + phosphate [cytosol] | several | - | ERR1022422.contigs.RAST.CDS.2157 or ERR1022422.contigs.RAST.CDS.1866 or ERR1022422.contigs.RAST.CDS.1919 | -
CO2t: CO2 Transporter via Diffusion | CO2 [extracellular space] <-> CO2 [cytosol] | several | - | - | -
COBALTt5: cobalt transport in/out via permease (no H+) | Co2+ [cytosol] <-> Co2+ [extracellular space] | several | - | ERR1022422.contigs.RAST.CDS.3038 or ERR1022422.contigs.RAST.CDS.3119 | -
CRO4t3: chromate transport out via proton antiport | chromate [cytosol] + H+ [extracellular space] <-> chromate [extracellular space] + H+ [cytosol] | several | - | ERR1022422.contigs.RAST.CDS.2587 or ERR1022422.contigs.RAST.CDS.2586 | -
DALAt2r: D-Alanine Transport via Proton Symport | D-alanine [extracellular space] + H+ [extracellular space] <-> D-alanine [cytosol] + H+ [cytosol] | several | - | ERR1022422.contigs.RAST.CDS.2617 | -
DAPabc: M-diaminopimelic acid ABC transport | meso-2,6-Diaminoheptanedioate [extracellular space] + ATP [cytosol] + H2O [cytosol] -> meso-2,6-Diaminoheptanedioate [cytosol] + ADP [cytosol] + H+ [cytosol] + phosphate [cytosol] | several | - | - | -
DRIBabc: Deoxyribose transport via ABC system | ATP [cytosol] + 2-deoxy-D-ribose [extracellular space] + H2O [cytosol] -> ADP [cytosol] + 2-deoxy-D-ribose [cytosol] + H+ [cytosol] + phosphate [cytosol] | several | - | unknown genes and ERR1022422.contigs.RAST.CDS.2242 and unknown gene | -
D_LACt2: D-Lactate Transport via Proton Symport | H+ [extracellular space] + D-lactate [extracellular space] <-> H+ [cytosol] + D-lactate [cytosol] | several | - | - | -
FE2abc: iron (II) transport via ABC system | ATP [cytosol] + Fe2+ [extracellular space] + H2O [cytosol] -> ADP [cytosol] + Fe2+ [cytosol] + H+ [cytosol] + phosphate [cytosol] | several | - | ERR1022422.contigs.RAST.CDS.2690 or ERR1022422.contigs.RAST.CDS.845 | -
FE3abc: iron (III) transport via ABC system | ATP [cytosol] + Fe3+ [extracellular space] + H2O [cytosol] -> ADP [cytosol] + Fe3+ [cytosol] + H+ [cytosol] + phosphate [cytosol] | several | 3.6.3.30 | - | -
FOLt: Folate Transport via Proton Symport | Folate [extracellular space] + H+ [extracellular space] <-> Folate [cytosol] + H+ [cytosol] | several | - | - | -
FORt: formate transport via diffusion | Formate [extracellular space] <-> Formate [cytosol] | several | - | - | -
FRUpts: D-fructose transport via PEP:Pyr PTS | D-Fructose [extracellular space] + Phosphoenolpyruvate [cytosol] -> D-Fructose 1-phosphate [cytosol] + Pyruvate [cytosol] | several | - | (ERR1022422.contigs.RAST.CDS.1925 or ERR1022422.contigs.RAST.CDS.2865) and ERR1022422.contigs.RAST.CDS.113 and (ERR1022422.contigs.RAST.CDS.2231 or ERR1022422.contigs.RAST.CDS.2864 or ERR1022422.contigs.RAST.CDS.1925) and ERR1022422.contigs.RAST.CDS.1925 and ERR1022422.contigs.RAST.CDS.3443 | -
GALTpts: Galactitol transport via PEP:Pyr PTS | galactitol [extracellular space] + Phosphoenolpyruvate [cytosol] -> Galactitol 1-phosphate [cytosol] + Pyruvate [cytosol] | several | - | (ERR1022422.contigs.RAST.CDS.1148 or ERR1022422.contigs.RAST.CDS.2814) and ERR1022422.contigs.RAST.CDS.113 and (ERR1022422.contigs.RAST.CDS.1149 or ERR1022422.contigs.RAST.CDS.2815 or ERR1022422.contigs.RAST.CDS.2756) and (ERR1022422.contigs.RAST.CDS.2813 or ERR1022422.contigs.RAST.CDS.2757 or ERR1022422.contigs.RAST.CDS.2794 or ERR1022422.contigs.RAST.CDS.1147) and ERR1022422.contigs.RAST.CDS.3443 | -
GAMpts: D-glucosamine transport via PEP:Pyr PTS | D-Glucosamine [extracellular space] + Phosphoenolpyruvate [cytosol] -> D-Glucosamine 6-phosphate [cytosol] + Pyruvate [cytosol] | several | - | ERR1022422.contigs.RAST.CDS.3443 and ERR1022422.contigs.RAST.CDS.113 | -
GLCabc: D-glucose transport via ABC system | ATP [cytosol] + D-glucose [extracellular space] + H2O [cytosol] -> ADP [cytosol] + D-glucose [cytosol] + H+ [cytosol] + phosphate [cytosol] | several | 3.6.3.17 | - | -
GLCpts: D-glucose transport via PEP:Pyr PTS | D-glucose [extracellular space] + Phosphoenolpyruvate [cytosol] -> D-Glucose 6-phosphate [cytosol] + Pyruvate [cytosol] | several | - | (ERR1022422.contigs.RAST.CDS.3443 and unknown genes and ERR1022422.contigs.RAST.CDS.113) or (ERR1022422.contigs.RAST.CDS.9 and ERR1022422.contigs.RAST.CDS.9) | -
GLNabc: L-glutamine transport via ABC system | ATP [cytosol] + L-glutamine [extracellular space] + H2O [cytosol] -> ADP [cytosol] + L-glutamine [cytosol] + H+ [cytosol] + phosphate [cytosol] | several | 3.6.3.21 | unknown gene and (ERR1022422.contigs.RAST.CDS.3036 or ERR1022422.contigs.RAST.CDS.1563) and unknown gene | -
GLUt2r: L-glutamate transport via proton symport, reversible | L-glutamate [extracellular space] + H+ [extracellular space] <-> L-glutamate [cytosol] + H+ [cytosol] | several | - | ERR1022422.contigs.RAST.CDS.62 or ERR1022422.contigs.RAST.CDS.71 | -
GLYASNabc: Glycyl-L-asparagine transport via ABC system | ATP [cytosol] + Glycyl-L-asparagine [extracellular space] + H2O [cytosol] -> ADP [cytosol] + Glycyl-L-asparagine [cytosol] + H+ [cytosol] + phosphate [cytosol] | several | - | ERR1022422.contigs.RAST.CDS.2157 or ERR1022422.contigs.RAST.CDS.1866 or ERR1022422.contigs.RAST.CDS.1919 | -
GLYASPabc: Glycyl-L-aspartate transport via ABC system | ATP [cytosol] + Glycyl-L-aspartate [extracellular space] + H2O [cytosol] -> ADP [cytosol] + Glycyl-L-aspartate [cytosol] + H+ [cytosol] + phosphate [cytosol] | several | - | ERR1022422.contigs.RAST.CDS.1866 or ERR1022422.contigs.RAST.CDS.2157 or ERR1022422.contigs.RAST.CDS.1919 | -
GLYCYSabc: Gly-Cys ABC transporter | ATP [cytosol] + Gly-Cys [extracellular space] + H2O [cytosol] -> ADP [cytosol] + Gly-Cys [cytosol] + H+ [cytosol] + phosphate [cytosol] | several | - | ERR1022422.contigs.RAST.CDS.1919 or ERR1022422.contigs.RAST.CDS.1866 or ERR1022422.contigs.RAST.CDS.2157 | -
GLYCt: Glycerol Transport via Channel | Glycerol [cytosol] <-> Glycerol [extracellular space] | several | - | ERR1022422.contigs.RAST.CDS.2255 | -
GLYGLNabc: Glycyl-L-glutamine transport via ABC system | ATP [cytosol] + Glycyl-L-glutamine [extracellular space] + H2O [cytosol] -> ADP [cytosol] + Glycyl-L-glutamine [cytosol] + H+ [cytosol] + phosphate [cytosol] | several | - | ERR1022422.contigs.RAST.CDS.1919 or ERR1022422.contigs.RAST.CDS.1866 or ERR1022422.contigs.RAST.CDS.2157 | -
GLYGLUabc: Glycyl-L-glutamate transport via ABC system | ATP [cytosol] + Glycyl-L-glutamate [extracellular space] + H2O [cytosol] -> ADP [cytosol] + Glycyl-L-glutamate [cytosol] + H+ [cytosol] + phosphate [cytosol] | several | - | ERR1022422.contigs.RAST.CDS.1866 or ERR1022422.contigs.RAST.CDS.2157 or ERR1022422.contigs.RAST.CDS.1919 | -
GLYLEUPEPT1tc: Transport of Glycylleucine by the Apical Pept1 Amino Acid Transporters | Glycylleucine [extracellular space] + H+ [extracellular space] -> Glycylleucine [cytosol] + H+ [cytosol] | several | - | ERR1022422.contigs.RAST.CDS.1866 or ERR1022422.contigs.RAST.CDS.2157 or ERR1022422.contigs.RAST.CDS.1919 | -
GLYMETabc: Glycyl-L-methionine transport via ABC system | ATP [cytosol] + Glycyl-L-methionine [extracellular space] + H2O [cytosol] -> ADP [cytosol] + Glycyl-L-methionine [cytosol] + H+ [cytosol] + phosphate [cytosol] | several | - | ERR1022422.contigs.RAST.CDS.1919 or ERR1022422.contigs.RAST.CDS.1866 or ERR1022422.contigs.RAST.CDS.2157 | -
GLYPHEabc: Glycyl-L-phenylalanine transport via ABC system | ATP [cytosol] + Glycylphenylalanine [extracellular space] + H2O [cytosol] -> ADP [cytosol] + Glycylphenylalanine [cytosol] + H+ [cytosol] + phosphate [cytosol] | several | - | ERR1022422.contigs.RAST.CDS.2157 or ERR1022422.contigs.RAST.CDS.1866 or ERR1022422.contigs.RAST.CDS.1919 | -
GLYPROabc: Glycyl-L-proline transport via ABC system | ATP [cytosol] + Glycylproline [extracellular space] + H2O [cytosol] -> ADP [cytosol] + Glycylproline [cytosol] + H+ [cytosol] + phosphate [cytosol] | several | - | ERR1022422.contigs.RAST.CDS.1866 or ERR1022422.contigs.RAST.CDS.2157 or ERR1022422.contigs.RAST.CDS.1919 | -
GLYTYRabc: Glycyl-L-tyrosine transport via ABC system | ATP [cytosol] + Glycyl-L-tyrosine [extracellular space] + H2O [cytosol] -> ADP [cytosol] + Glycyl-L-tyrosine [cytosol] + H+ [cytosol] + phosphate [cytosol] | several | - | ERR1022422.contigs.RAST.CDS.1866 or ERR1022422.contigs.RAST.CDS.2157 or ERR1022422.contigs.RAST.CDS.1919 | -
H2Ot: H2O Transport via Diffusion | H2O [extracellular space] <-> H2O [cytosol] | several | - | - | -
HEMEti: Heme transport via ABC system | ATP [cytosol] + H2O [cytosol] + Protoheme [extracellular space] -> ADP [cytosol] + H+ [cytosol] + Protoheme [cytosol] + phosphate [cytosol] | several | 3.6.3.41 | - | -
HG2abc: Mercury (Hg+2) ABC transporter | ATP [cytosol] + H2O [cytosol] + Hg2+ [cytosol] -> ADP [cytosol] + H+ [cytosol] + Hg2+ [extracellular space] + phosphate [cytosol] | several | - | ERR1022422.contigs.RAST.CDS.852 or ERR1022422.contigs.RAST.CDS.7 or ERR1022422.contigs.RAST.CDS.1159 or ERR1022422.contigs.RAST.CDS.844 or ERR1022422.contigs.RAST.CDS.2388 or ERR1022422.contigs.RAST.CDS.2752 | -
HYXNt: Hypoxanthine Transport | Hypoxanthine [extracellular space] <-> Hypoxanthine [cytosol] | several | - | ERR1022422.contigs.RAST.CDS.2851 | -
ILEt2r: L-isoleucine reversible transport via proton symport | H+ [extracellular space] + L-isoleucine [extracellular space] <-> H+ [cytosol] + L-isoleucine [cytosol] | several | - | ERR1022422.contigs.RAST.CDS.12 or ERR1022422.contigs.RAST.CDS.11 | -
INDOLEt2r: Indole transport via proton symport, reversible | H+ [extracellular space] + Indole [extracellular space] <-> H+ [cytosol] + Indole [cytosol] | several | - | - | -
LEUt2r: L-leucine reversible transport via proton symport | H+ [extracellular space] + L-leucine [extracellular space] <-> H+ [cytosol] + L-leucine [cytosol] | several | - | ERR1022422.contigs.RAST.CDS.12 or ERR1022422.contigs.RAST.CDS.11 | -
L_LACt2r: L-Lactate Reversible Transport via Proton Symport | H+ [extracellular space] + L-lactate [extracellular space] <-> H+ [cytosol] + L-lactate [cytosol] | several | - | ERR1022422.contigs.RAST.CDS.2649 | -
MALTHXabc: maltohexaose transport via ABC system | ATP [cytosol] + H2O [cytosol] + Maltohexaose [extracellular space] -> ADP [cytosol] + H+ [cytosol] + Maltohexaose [cytosol] + phosphate [cytosol] | several | - | ERR1022422.contigs.RAST.CDS.909 | -
MALTTRabc: Maltotriose transport via ABC system | ATP [cytosol] + H2O [cytosol] + maltotriose [extracellular space] -> ADP [cytosol] + H+ [cytosol] + maltotriose [cytosol] + phosphate [cytosol] | several | 3.6.3 | ERR1022422.contigs.RAST.CDS.909 and unknown genes | -
MALTabc: maltose transport via ABC system | ATP [cytosol] + H2O [cytosol] + Maltose [extracellular space] -> ADP [cytosol] + H+ [cytosol] + Maltose [cytosol] + phosphate [cytosol] | several | 3.6.3.19 | unknown genes and ERR1022422.contigs.RAST.CDS.909 | -
MALTpts: maltose transport via PEP:Pyr PTS | Maltose [extracellular space] + Phosphoenolpyruvate [cytosol] -> Maltose 6-phosphate [cytosol] + Pyruvate [cytosol] | several | - | ERR1022422.contigs.RAST.CDS.113 and ERR1022422.contigs.RAST.CDS.9 and ERR1022422.contigs.RAST.CDS.9 and ERR1022422.contigs.RAST.CDS.3443 | -
MANpts: D-mannose transport via PEP:Pyr PTS | D-Mannose [extracellular space] + Phosphoenolpyruvate [cytosol] -> D-Mannose 6-phosphate [cytosol] + Pyruvate [cytosol] | several | - | (ERR1022422.contigs.RAST.CDS.3028 or ERR1022422.contigs.RAST.CDS.1222 or ERR1022422.contigs.RAST.CDS.2489 or ERR1022422.contigs.RAST.CDS.712 or ERR1022422.contigs.RAST.CDS.1404) or ((ERR1022422.contigs.RAST.CDS.2487 or ERR1022422.contigs.RAST.CDS.1169 or ERR1022422.contigs.RAST.CDS.1224 or ERR1022422.contigs.RAST.CDS.1170 or ERR1022422.contigs.RAST.CDS.3030 or ERR1022422.contigs.RAST.CDS.103) and (ERR1022422.contigs.RAST.CDS.1229 or ERR1022422.contigs.RAST.CDS.102 or ERR1022422.contigs.RAST.CDS.1677 or ERR1022422.contigs.RAST.CDS.2487 or ERR1022422.contigs.RAST.CDS.3030 or ERR1022422.contigs.RAST.CDS.715 or ERR1022422.contigs.RAST.CDS.1170) and ERR1022422.contigs.RAST.CDS.113 and ERR1022422.contigs.RAST.CDS.3443 and (ERR1022422.contigs.RAST.CDS.1223 or ERR1022422.contigs.RAST.CDS.2488 or ERR1022422.contigs.RAST.CDS.104 or ERR1022422.contigs.RAST.CDS.3029)) | -
MELIBt2r: Melibiose transport in via symport, reversible | H+ [extracellular space] + Melibiose [extracellular space] <-> H+ [cytosol] + Melibiose [cytosol] | several | - | ERR1022422.contigs.RAST.CDS.2579 | -
METALAabc: L-methionyl-L-alanine transport via ABC system | ATP [cytosol] + H2O [cytosol] + L-methionyl-L-alanine [extracellular space] -> ADP [cytosol] + H+ [cytosol] + L-methionyl-L-alanine [cytosol] + phosphate [cytosol] | several | - | ERR1022422.contigs.RAST.CDS.1919 or ERR1022422.contigs.RAST.CDS.1866 or ERR1022422.contigs.RAST.CDS.2157 | -
METDabc: D-methionine transport via ABC system | ATP [cytosol] + H2O [cytosol] + D-Methionine [extracellular space] -> ADP [cytosol] + H+ [cytosol] + D-Methionine [cytosol] + phosphate [cytosol] | several | - | ERR1022422.contigs.RAST.CDS.3054 and ERR1022422.contigs.RAST.CDS.3052 and unknown gene | -
METSOX1abc: L-methionine S-oxide transport via ABC system | ATP [cytosol] + H2O [cytosol] + L-Methionine Sulfoxide [extracellular space] -> ADP [cytosol] + H+ [cytosol] + L-Methionine Sulfoxide [cytosol] + phosphate [cytosol] | several | - | unknown gene and ERR1022422.contigs.RAST.CDS.3052 and ERR1022422.contigs.RAST.CDS.3054 | -
METSOX2abc: L-methionine R-oxide transport via ABC system | ATP [cytosol] + H2O [cytosol] + L-methionine-R-sulfoxide [extracellular space] -> ADP [cytosol] + H+ [cytosol] + L-methionine-R-sulfoxide [cytosol] + phosphate [cytosol] | several | - | ERR1022422.contigs.RAST.CDS.3052 and ERR1022422.contigs.RAST.CDS.3054 and unknown gene | -
METabc: L-methionine transport via ABC system | ATP [cytosol] + H2O [cytosol] + L-methionine [extracellular space] -> ADP [cytosol] + H+ [cytosol] + L-methionine [cytosol] + phosphate [cytosol] | several | - | ERR1022422.contigs.RAST.CDS.3054 and ERR1022422.contigs.RAST.CDS.3052 and unknown gene | -
MK7te: Menaquinone secretion (menaquinone 7) | Menaquinone 7 [extracellular space] -> Menaquinone 7 [cytosol] | several | - | - | -
MNLpts: mannitol transport via PEP:Pyr PTS | D-Mannitol [extracellular space] + Phosphoenolpyruvate [cytosol] -> D-Mannitol 1-phosphate [cytosol] + Pyruvate [cytosol] | several | - | ERR1022422.contigs.RAST.CDS.3443 and (ERR1022422.contigs.RAST.CDS.2742 or ERR1022422.contigs.RAST.CDS.2711 or ERR1022422.contigs.RAST.CDS.2431 or ERR1022422.contigs.RAST.CDS.2247) and (ERR1022422.contigs.RAST.CDS.2431 or ERR1022422.contigs.RAST.CDS.2247 or ERR1022422.contigs.RAST.CDS.2742 or ERR1022422.contigs.RAST.CDS.2711) and ERR1022422.contigs.RAST.CDS.113 and (ERR1022422.contigs.RAST.CDS.2248 or ERR1022422.contigs.RAST.CDS.2742 or ERR1022422.contigs.RAST.CDS.2470) | -
MNt2: manganese transport in via proton symport | H+ [extracellular space] + Mn2+ [extracellular space] -> H+ [cytosol] + Mn2+ [cytosol] | several | - | ERR1022422.contigs.RAST.CDS.833 | -
NAt3_1: Sodium Proton Antiporter (H:Na Is 1:1) | H+ [extracellular space] + Sodium [cytosol] <-> H+ [cytosol] + Sodium [extracellular space] | several | - | (ERR1022422.contigs.RAST.CDS.1663 or ERR1022422.contigs.RAST.CDS.3527) or ((ERR1022422.contigs.RAST.CDS.1663 or ERR1022422.contigs.RAST.CDS.3527) and ERR1022422.contigs.RAST.CDS.2222) | -
NH4tb: Transport of Ammonium ion | Ammonium [extracellular space] <-> Ammonium [cytosol] | several | 3.2.1.18 | - | -
O2t5i: O2 transport in via diffusion | O2 [extracellular space] -> O2 [cytosol] | several | - | - | -
PBt: Lead (Pb+2) ABC transporter | ATP [cytosol] + H2O [cytosol] + Lead [cytosol] -> ADP [cytosol] + H+ [cytosol] + Lead [extracellular space] + phosphate [cytosol] | several | - | ERR1022422.contigs.RAST.CDS.852 or ERR1022422.contigs.RAST.CDS.7 or ERR1022422.contigs.RAST.CDS.2752 or ERR1022422.contigs.RAST.CDS.2388 or ERR1022422.contigs.RAST.CDS.844 or ERR1022422.contigs.RAST.CDS.1159 | -
PHEt2r: L-phenylalanine reversible transport via proton symport | H+ [extracellular space] + L-phenylalanine [extracellular space] <-> H+ [cytosol] + L-phenylalanine [cytosol] | several | - | - | -
PIabc: phosphate transport via ABC system | ATP [cytosol] + H2O [cytosol] + phosphate [extracellular space] -> ADP [cytosol] + H+ [cytosol] + 2 phosphate [cytosol] | several | 3.6.3.27 | ERR1022422.contigs.RAST.CDS.1444 and ERR1022422.contigs.RAST.CDS.1445 and ERR1022422.contigs.RAST.CDS.1443 and ERR1022422.contigs.RAST.CDS.1446 | -
PIt7ir | 3 Sodium [extracellular space] + phosphate [extracellular space] -> 3 Sodium [cytosol] + phosphate [cytosol] | several | - | ERR1022422.contigs.RAST.CDS.3085 or ERR1022422.contigs.RAST.CDS.1879 or ERR1022422.contigs.RAST.CDS.3185 | -
PNTOt4: Pantothenate sodium symporter | Sodium [extracellular space] + (R)-Pantothenate [extracellular space] -> Sodium [cytosol] + (R)-Pantothenate [cytosol] | several | - | ERR1022422.contigs.RAST.CDS.2361 | -
PROt4r: proline transporter | Sodium [extracellular space] + L-proline [extracellular space] <-> Sodium [cytosol] + L-proline [cytosol] | several | - | ERR1022422.contigs.RAST.CDS.2083 | -
PTRCabc: Putrescine-ABC transport | ATP [cytosol] + H2O [cytosol] + Putrescine [extracellular space] -> ADP [cytosol] + H+ [cytosol] + phosphate [cytosol] + Putrescine [cytosol] | several | 3.6.3.31 | ERR1022422.contigs.RAST.CDS.866 and unknown genes and ERR1022422.contigs.RAST.CDS.867 and unknown gene and ERR1022422.contigs.RAST.CDS.865 and ERR1022422.contigs.RAST.CDS.868 | -
RIBFLVt2r: riboflavin transport in via proton symport reversible | H+ [extracellular space] + Riboflavin [extracellular space] <-> H+ [cytosol] + Riboflavin [cytosol] | several | - | ERR1022422.contigs.RAST.CDS.661 | -
SALCpts: salicin transport via PEP:Pyr PTS | Phosphoenolpyruvate [cytosol] + Salicin [extracellular space] -> Pyruvate [cytosol] + Salicin 6-phosphate [cytosol] | several | - | ERR1022422.contigs.RAST.CDS.113 and (ERR1022422.contigs.RAST.CDS.2081 or ERR1022422.contigs.RAST.CDS.3025 or ERR1022422.contigs.RAST.CDS.469) and ERR1022422.contigs.RAST.CDS.3443 and (ERR1022422.contigs.RAST.CDS.2081 or ERR1022422.contigs.RAST.CDS.3025 or ERR1022422.contigs.RAST.CDS.469) and (ERR1022422.contigs.RAST.CDS.469 or ERR1022422.contigs.RAST.CDS.3025 or ERR1022422.contigs.RAST.CDS.2081) | -
SBTpts: D sorbitol transport via PEPPyr PTS | Phosphoenolpyruvate [cytosol] + D-glucitol [extracellular space] -> Pyruvate [cytosol] + D-Sorbitol 6-phosphate [cytosol] | several | - | (ERR1022422.contigs.RAST.CDS.3493 or ERR1022422.contigs.RAST.CDS.2122) and ERR1022422.contigs.RAST.CDS.113 and ERR1022422.contigs.RAST.CDS.3443 and ERR1022422.contigs.RAST.CDS.3492 and ERR1022422.contigs.RAST.CDS.3491 | -
SERt2r: L-serine reversible transport via proton symport | H+ [extracellular space] + L-serine [extracellular space] <-> H+ [cytosol] + L-serine [cytosol] | several | - | - | -
SHEMEabc: Siroheme transport via ABC system | ATP [cytosol] + H2O [cytosol] + Siroheme [extracellular space] -> ADP [cytosol] + H+ [cytosol] + phosphate [cytosol] + Siroheme [cytosol] | several | - | - | -
SO4t2: sulfate transport in via proton symport | H+ [extracellular space] + sulfate [extracellular space] <-> H+ [cytosol] + sulfate [cytosol] | several | - | ERR1022422.contigs.RAST.CDS.1536 | -
SPMDabc: spermidine transport via ABC system | ATP [cytosol] + H2O [cytosol] + Spermidine [extracellular space] -> ADP [cytosol] + H+ [cytosol] + phosphate [cytosol] + Spermidine [cytosol] | several | 3.6.3.31 | ERR1022422.contigs.RAST.CDS.865 and ERR1022422.contigs.RAST.CDS.868 and ERR1022422.contigs.RAST.CDS.866 and unknown genes and ERR1022422.contigs.RAST.CDS.867 and unknown gene | -
SUCCt2r: succinate transport via proton symport | H+ [extracellular space] + Succinate [extracellular space] <-> H+ [cytosol] + Succinate [cytosol] | several | - | - | -
SUCpts: sucrose transport via PEP:Pyr PTS | Phosphoenolpyruvate [cytosol] + Sucrose [extracellular space] -> Pyruvate [cytosol] + Sucrose 6-phosphate [cytosol] | several | 2.7.1.69 | ERR1022422.contigs.RAST.CDS.3443 and (ERR1022422.contigs.RAST.CDS.272 or ERR1022422.contigs.RAST.CDS.2064) and (ERR1022422.contigs.RAST.CDS.2064 or ERR1022422.contigs.RAST.CDS.272) and ERR1022422.contigs.RAST.CDS.113 | -
SULabc: sulfate transport via ABC system | ATP [cytosol] + H2O [cytosol] + sulfate [extracellular space] -> ADP [cytosol] + H+ [cytosol] + phosphate [cytosol] + sulfate [cytosol] | several | 3.6.3.25 | unknown gene and ERR1022422.contigs.RAST.CDS.2438 and ERR1022422.contigs.RAST.CDS.2439 and ERR1022422.contigs.RAST.CDS.2437 | -
THMt3: Thiamine Transport in via Proton Antiport | H+ [cytosol] + Thiamin [extracellular space] <-> H+ [extracellular space] + Thiamin [cytosol] | several | - | - | -
TREpts: trehalose transport via PEP:Pyr PTS | Phosphoenolpyruvate [cytosol] + Trehalose [extracellular space] -> Pyruvate [cytosol] + alpha,alpha-Trehalose 6-phosphate [cytosol] | several | 2.7.1.69 | ERR1022422.contigs.RAST.CDS.3443 and unknown gene and ERR1022422.contigs.RAST.CDS.113 and unknown gene | -
TRPt2r: L-tryptophan reversible transport via proton symport | H+ [extracellular space] + L-tryptophan [extracellular space] <-> H+ [cytosol] + L-tryptophan [cytosol] | several | - | - | -
TSULabc: thiosulfate transport via ABC system | ATP [cytosol] + H2O [cytosol] + thiosulfate(2-) [extracellular space] -> ADP [cytosol] + H+ [cytosol] + phosphate [cytosol] + thiosulfate(2-) [cytosol] | several | 3.6.3.25 | ERR1022422.contigs.RAST.CDS.2437 | -
TYRt2r: L-tyrosine reversible transport via proton symport | H+ [extracellular space] + L-tyrosine [extracellular space] <-> H+ [cytosol] + L-tyrosine [cytosol] | several | - | - | -
VALt2r: L-valine reversible transport via proton symport | H+ [extracellular space] + L-valine [extracellular space] <-> H+ [cytosol] + L-valine [cytosol] | several | - | ERR1022422.contigs.RAST.CDS.11 or ERR1022422.contigs.RAST.CDS.12 | -
XYLt: D-Xylose Reversible Transport | aldehydo-D-xylose [extracellular space] <-> aldehydo-D-xylose [cytosol] | several | - | ERR1022422.contigs.RAST.CDS.2074 | -
ZNabc: zinc transport via ABC system | ATP [cytosol] + H2O [cytosol] + Zinc [extracellular space] -> ADP [cytosol] + H+ [cytosol] + phosphate [cytosol] + Zinc [cytosol] | several | 3.6.3.5 | ERR1022422.contigs.RAST.CDS.2618 and ERR1022422.contigs.RAST.CDS.2619 and ERR1022422.contigs.RAST.CDS.2620 | -
r1144: Major Facilitator (Mfs) Tcdb:2.A.18.6.3 | L-glutamate [extracellular space] + Sodium [extracellular space] -> L-glutamate [cytosol] + Sodium [cytosol] | several | - | ERR1022422.contigs.RAST.CDS.71 or ERR1022422.contigs.RAST.CDS.62 or ERR1022422.contigs.RAST.CDS.441 or ERR1022422.contigs.RAST.CDS.26 | -
r2137: Major Facilitator(MFS) TCDB:2.A.1.14.6 | Chloride [extracellular space] <-> Chloride [cytosol] | several | - | ERR1022422.contigs.RAST.CDS.2959 or ERR1022422.contigs.RAST.CDS.1596 | -
Cuabc: Copper transport via ABC system | ATP [cytosol] + Cu2+ [extracellular space] + H2O [cytosol] -> ADP [cytosol] + Cu2+ [cytosol] + H+ [cytosol] + phosphate [cytosol] | several | 3.6.3.4 | ERR1022422.contigs.RAST.CDS.7 or ERR1022422.contigs.RAST.CDS.852 or ERR1022422.contigs.RAST.CDS.1159 or ERR1022422.contigs.RAST.CDS.844 or ERR1022422.contigs.RAST.CDS.2388 or ERR1022422.contigs.RAST.CDS.2752 | -
Cut1: Copper export via ATPase | ATP [cytosol] + Cu2+ [cytosol] + H2O [cytosol] -> ADP [cytosol] + Cu2+ [extracellular space] + H+ [cytosol] + phosphate [cytosol] | several | 3.6.3, 3.6.3.4 | ERR1022422.contigs.RAST.CDS.852 or ERR1022422.contigs.RAST.CDS.7 or ERR1022422.contigs.RAST.CDS.2752 or ERR1022422.contigs.RAST.CDS.2388 or ERR1022422.contigs.RAST.CDS.844 or ERR1022422.contigs.RAST.CDS.1159 | -
HKt: H+/K+ Gastric/Non-Gastric P-ATPase And ABC ATPase | ATP [cytosol] + H2O [cytosol] + potassium [extracellular space] -> ADP [cytosol] + H+ [extracellular space] + potassium [cytosol] + phosphate [cytosol] | several | 3.6.3.10, 3.6.3.12 | ERR1022422.contigs.RAST.CDS.1722 | -
Kt1r: potassium transport via uniport reversible (facilitated diffusion) | potassium [extracellular space] <-> potassium [cytosol] | several | - | - | -
Kt3: potassium proton antiporter irreversible | H+ [extracellular space] + potassium [cytosol] -> H+ [cytosol] + potassium [extracellular space] | several | - | (ERR1022422.contigs.RAST.CDS.64 or ERR1022422.contigs.RAST.CDS.1819) or ERR1022422.contigs.RAST.CDS.491 or (ERR1022422.contigs.RAST.CDS.492 or ERR1022422.contigs.RAST.CDS.1820 or ERR1022422.contigs.RAST.CDS.65) | -
MG2abc: magnesium transport via ABC system | ATP [cytosol] + H2O [cytosol] + magnesium [extracellular space] -> ADP [cytosol] + H+ [cytosol] + magnesium [cytosol] + phosphate [cytosol] | several | 3.6.3.2 | - | -
MGt5: magnesium transport in/out via permease (no H+) | magnesium [cytosol] <-> magnesium [extracellular space] | several | - | ERR1022422.contigs.RAST.CDS.3119 or ERR1022422.contigs.RAST.CDS.3038 | -
RIBABCte: D-ribose transport out via ABC system | ATP [cytosol] + H2O [cytosol] + D-ribose [cytosol] -> ADP [cytosol] + H+ [cytosol] + phosphate [cytosol] + D-ribose [extracellular space] | several | - | unknown gene and ERR1022422.contigs.RAST.CDS.2242 and unknown genes | -
RIBabc: D-ribose transport via ABC system | ATP [cytosol] + H2O [cytosol] + D-ribose [extracellular space] -> ADP [cytosol] + H+ [cytosol] + phosphate [cytosol] + D-ribose [cytosol] | several | 3.6.3.17 | unknown gene and ERR1022422.contigs.RAST.CDS.2242 and unknown genes | -